Organism: Galdieria sulphuraria

Inferred computationally, by protein orthology, from the curated rice pathway; names of forms and residue numbers follow that pathway's proteins.

Steps:

Reaction 1: NAD(+) synthetase (glutamine-hydrolysing)
ATP + H2O + L-Gln + NAAD → AMP + L-Glu + NAD+ + PPi
Compartment: cytosol
Catalyst: Gasu_23340, NAD+ synthase (glutamine-hydrolyzing) activity (EC 6.3.5.1)
Where:
  L-Gln = L-glutamine zwitterion
  NAAD = deamido-NAD(2-)
  L-Glu = L-glutamate(1-)

Participating genes (1): Gasu_23340

Name of the pathway: NAD biosynthesis I (from aspartate)
Plant Reactome R-GSU-1119384

Parent pathway: Cofactor biosyntheses